5-phospho-alpha-D-ribose 1-diphosphate biosynthesis in Sphingobium herbicidovorans NBRC 16415

Class: Metabolic intermediate biosynthesis. Proteins placed by automatic annotation (unreviewed entries).

Sub-pathway: 5-phospho-alpha-D-ribose 1-diphosphate from D-ribose 5-phosphate (route I)
Step 1 of 1: ribose-phosphate diphosphokinase (EC 2.7.6.1). Genes: prs (BV98_003656, A0A086P503)
  D-ribose 5-phosphate + ATP = 5-phospho-alpha-D-ribose 1-diphosphate + AMP + H(+) [RHEA:15609]
